Exchange/demand reaction in Eubacterium ventriosum ATCC 27560
Subsystem of AGORA2 Eubacterium ventriosum ATCC 27560, a genome-scale metabolic model of Eubacterium ventriosum ATCC 27560, version 2.01. It holds 130 reactions and 118 genes.

1. Demand for ATP, Cytosolic (DM_atp_c_)
   ATP + H2O -> ADP + H+ + phosphate  (cytosol)

2. DNA replication (dreplication)
   -> DNA replication  (cytosol)
   Genes: 411463.4.peg.1190 or (411463.4.peg.1299 and 411463.4.peg.1300 and 411463.4.peg.1303 and 411463.4.peg.1304 and 411463.4.peg.330) or (411463.4.peg.1454 and 411463.4.peg.668) or (411463.4.peg.1467 and 411463.4.peg.1676 and 411463.4.peg.643 and 411463.4.peg.644) or (411463.4.peg.1643 and 411463.4.peg.188 and 411463.4.peg.2117) or (411463.4.peg.1655 and 411463.4.peg.197) or 411463.4.peg.1690 or 411463.4.peg.1851 or (411463.4.peg.1880 and 411463.4.peg.1881) or 411463.4.peg.2398 or 411463.4.peg.2491 or 411463.4.peg.374 or 411463.4.peg.703 or (411463.4.peg.954 and 411463.4.peg.955) or 411463.4.peg.989

3. Protein biosynthesis (pbiosynthesis)
   -> Protein biosynthesis  (cytosol)
   Genes: 411463.4.peg.1191 and 411463.4.peg.1285 and 411463.4.peg.1298 and 411463.4.peg.1359 and 411463.4.peg.1377 and 411463.4.peg.14 and 411463.4.peg.1412 and 411463.4.peg.1434 and 411463.4.peg.1466 and 411463.4.peg.1468 and 411463.4.peg.15 and 411463.4.peg.1563 and 411463.4.peg.1564 and 411463.4.peg.1571 and 411463.4.peg.1574 and 411463.4.peg.1575 and 411463.4.peg.1576 and 411463.4.peg.1577 and 411463.4.peg.1582 and 411463.4.peg.1583 and 411463.4.peg.1584 and 411463.4.peg.1585 and 411463.4.peg.1586 and 411463.4.peg.1587 and 411463.4.peg.1588 and 411463.4.peg.1589 and 411463.4.peg.1590 and 411463.4.peg.1591 and 411463.4.peg.1592 and 411463.4.peg.1593 and 411463.4.peg.1594 and 411463.4.peg.1595 and 411463.4.peg.1596 and 411463.4.peg.1597 and 411463.4.peg.1598 and 411463.4.peg.1599 and 411463.4.peg.1600 and 411463.4.peg.1601 and 411463.4.peg.1602 and 411463.4.peg.1714 and 411463.4.peg.1782 and 411463.4.peg.1822 and 411463.4.peg.1823 and 411463.4.peg.1824 and 411463.4.peg.1842 and 411463.4.peg.1846 and 411463.4.peg.1855 and 411463.4.peg.1965 and 411463.4.peg.1988 and 411463.4.peg.1989 and 411463.4.peg.2058 and 411463.4.peg.2217 and 411463.4.peg.2221 and 411463.4.peg.2222 and 411463.4.peg.2223 and 411463.4.peg.2235 and 411463.4.peg.2238 and 411463.4.peg.2239 and 411463.4.peg.2358 and 411463.4.peg.2520 and 411463.4.peg.325 and 411463.4.peg.364 and 411463.4.peg.367 and 411463.4.peg.368 and 411463.4.peg.393 and 411463.4.peg.394 and 411463.4.peg.554 and 411463.4.peg.574 and 411463.4.peg.575 and 411463.4.peg.576 and 411463.4.peg.620 and 411463.4.peg.638 and 411463.4.peg.667 and 411463.4.peg.704 and 411463.4.peg.922 and 411463.4.peg.938 and 411463.4.peg.957

4. RNA transcription (rtranscription)
   -> RNA transcription  (cytosol)
   Genes: 411463.4.peg.1297 and 411463.4.peg.1572 and 411463.4.peg.1573 and 411463.4.peg.162 and 411463.4.peg.174 and 411463.4.peg.1843 and 411463.4.peg.1852 and 411463.4.peg.2112 and 411463.4.peg.2194 and 411463.4.peg.2224 and 411463.4.peg.2225 and 411463.4.peg.2304 and 411463.4.peg.909

Boundary reactions, cytosol, leaves the system: Hydroquinone; Sodium; cardiolipin (tetratetradecanoyl, n-C14:0); cardiolipin (tetrahexadecanoyl, n-C16:0); cardiolipin (tetraoctadecanoyl, n-C18:0); cardiolipin (14-methyl-pentadecanoyl, iso-C16); teichuronic acid (GlcA + GalNac, 45 repeating unit); [ThiS protein].

Boundary reactions, cytosol, both ways: 4,5-dihydroxy-2,3-pentanedione; Produced biomass; Thiocarboxy-[ThiS protein].

Boundary reactions, extracellular space, both ways: 12-Dehydrocholate; 4-Amino-5-hydroxymethyl-2-methylpyrimidine; 7-Aminoclonazepam; chenodeoxycholate; Acetate; N-acetyl-D-glucosamine; L-alanine; L-alanyl-L-aspartate; L-alanyl-L-glutamine; L-alanyl-L-glutamate; L-alanylglycine; L-alanyl-L-histidine; L-alanyl-L-leucine; L-alanyl-L-threonine; 7-Amino Nitrozepam; L-arabinose; Arbutin; Biotin; Butyrate; calcium(2+); Cadmium; cellobiose; L-cysteinylglycine; Chloramphenicol; Cholate; Chloride; Carbon dioxide; Co2+; chromate; Cu2+; Clonazepam; Gemcitabine; 2,2-Difluorodeoxyuridine; glycochenodeoxycholate; 2-deoxy-D-ribose; Fe2+; Fe3+; Folate; Formate; D-Fructose; Fumarate; D-Galactose; Carob galactomannan; galactitol; D-Galacturonate; glycocholate; D-glucose; L-glutamine; L-glutamate; Glycine; Glycyl-L-asparagine; Glycyl-L-aspartate; Gly-Cys; Glycyl-L-glutamine; Glycyl-L-glutamate; Glycylleucine; Glycyl-L-methionine; Glycylphenylalanine; Glycylproline; Glycyl-L-tyrosine; proton; Water; Hg2+; L-histidine; Hypoxanthine; Indole; potassium; D-lactate; L-lactate; Lactulose; Lactose; L-lysine; Maltose; Maltohexaose; maltotriose; D-Mannose; methanol; D-Methionine; L-methionine; L-methionyl-L-alanine; L-Methionine Sulfoxide; magnesium; Mn2+; Sodium; Nicotinate; Nitrosochloramphenicol; Ammonium; Nitrazepam, Benzalin, Neozepam; O2; Lead; pectins; L-phenylalanine; hydrogenphosphate; (R)-Pantothenate; L-proline; Putrescine; Pyridoxamine; Pyridoxal; Pyridoxine; D-ribose; Riboflavin; Salicin; L-serine; sulfate; Spermidine; Succinate; Taurine; taurocholate; taurochenodeoxycholate; Thiamin; L-tryptophan; uracil; Xanthine; aldehydo-D-xylose; Zinc.

Genes: 411463.4.peg.1190, 411463.4.peg.1299, 411463.4.peg.1300, 411463.4.peg.1303, 411463.4.peg.1304, 411463.4.peg.330, 411463.4.peg.1454, 411463.4.peg.668, 411463.4.peg.1467, 411463.4.peg.1676, 411463.4.peg.643, 411463.4.peg.644, 411463.4.peg.1643, 411463.4.peg.188, 411463.4.peg.2117, 411463.4.peg.1655, 411463.4.peg.197, 411463.4.peg.1690, 411463.4.peg.1851, 411463.4.peg.1880, 411463.4.peg.1881, 411463.4.peg.2398, 411463.4.peg.2491, 411463.4.peg.374, 411463.4.peg.703, 411463.4.peg.954, 411463.4.peg.955, 411463.4.peg.989, 411463.4.peg.1191, 411463.4.peg.1285, 411463.4.peg.1298, 411463.4.peg.1359, 411463.4.peg.1377, 411463.4.peg.14, 411463.4.peg.1412, 411463.4.peg.1434, 411463.4.peg.1466, 411463.4.peg.1468, 411463.4.peg.15, 411463.4.peg.1563, 411463.4.peg.1564, 411463.4.peg.1571, 411463.4.peg.1574, 411463.4.peg.1575, 411463.4.peg.1576, 411463.4.peg.1577, 411463.4.peg.1582, 411463.4.peg.1583, 411463.4.peg.1584, 411463.4.peg.1585, 411463.4.peg.1586, 411463.4.peg.1587, 411463.4.peg.1588, 411463.4.peg.1589, 411463.4.peg.1590, 411463.4.peg.1591, 411463.4.peg.1592, 411463.4.peg.1593, 411463.4.peg.1594, 411463.4.peg.1595, 411463.4.peg.1596, 411463.4.peg.1597, 411463.4.peg.1598, 411463.4.peg.1599, 411463.4.peg.1600, 411463.4.peg.1601, 411463.4.peg.1602, 411463.4.peg.1714, 411463.4.peg.1782, 411463.4.peg.1822, 411463.4.peg.1823, 411463.4.peg.1824, 411463.4.peg.1842, 411463.4.peg.1846, 411463.4.peg.1855, 411463.4.peg.1965, 411463.4.peg.1988, 411463.4.peg.1989, 411463.4.peg.2058, 411463.4.peg.2217, 411463.4.peg.2221, 411463.4.peg.2222, 411463.4.peg.2223, 411463.4.peg.2235, 411463.4.peg.2238, 411463.4.peg.2239, 411463.4.peg.2358, 411463.4.peg.2520, 411463.4.peg.325, 411463.4.peg.364, 411463.4.peg.367, 411463.4.peg.368, 411463.4.peg.393, 411463.4.peg.394, 411463.4.peg.554, 411463.4.peg.574, 411463.4.peg.575, 411463.4.peg.576, 411463.4.peg.620, 411463.4.peg.638, 411463.4.peg.667, 411463.4.peg.704, 411463.4.peg.922, 411463.4.peg.938, 411463.4.peg.957, 411463.4.peg.1297, 411463.4.peg.1572, 411463.4.peg.1573, 411463.4.peg.162, 411463.4.peg.174, 411463.4.peg.1843, 411463.4.peg.1852, 411463.4.peg.2112, 411463.4.peg.2194, 411463.4.peg.2224, 411463.4.peg.2225, 411463.4.peg.2304, 411463.4.peg.909